A KEGG organism pathway
Organism: Egretta garzetta (little egret) (Eukaryotes > Animals > Birds > other Neoaves)
Derived from the reference map by orthology, which does not show that the pathway is active here.
Only part of this genome's gene assignments is listed here.

## Reaction sequence 1
1) sn-Glycerol 3-phosphate => 1-Acyl-sn-glycerol 3-phosphate. sn-Glycerol 3-phosphate + Acyl-CoA <=> 1-Acyl-sn-glycerol 3-phosphate + CoA (R00851, EC 2.3.1.15). Catalysed by glycerol-3-phosphate O-acyltransferase 1/2: GPAT2 (104121763), GPAM (104130415); glycerol-3-phosphate O-acyltransferase 3/4: 104127333, 104127334, GPAT4 (104135311).
2) 1-Acyl-sn-glycerol 3-phosphate => Phosphatidate. Phosphatidate + CoA <=> 1-Acyl-sn-glycerol 3-phosphate + Acyl-CoA (R02241, EC 2.3.1.51). Catalysed by lysophosphatidate acyltransferase: AGPAT2 (104129364), AGPAT1 (104131093); lysocardiolipin and lysophospholipid acyltransferase: LCLAT1 (104134617); lysophospholipid acyltransferase 1/2: MBOAT1 (104125452), MBOAT2 (104127140); lysophosphatidic acid acyltransferase / lysophosphatidylinositol acyltransferase: AGPAT4 (104124814), AGPAT3 (104128270); lysophosphatidiate acyltransferase: AGPAT5 (104126217).
3) Phosphatidate => 1,2-Diacyl-sn-glycerol. Phosphatidate + H2O <=> 1,2-Diacyl-sn-glycerol + Orthophosphate (R02239, EC 3.1.3.4). Catalysed by phospholipid phosphatase: PLPP3 (104123890), PLPP2 (104124383), PLPP1 (104134698); phosphatidate phosphatase LPIN: LPIN2 (104125218), LPIN1 (104127172), LPIN3 (104132173); diacylglycerol diphosphate phosphatase / phosphatidate phosphatase: PLPP5 (104125798), PLPP4 (104128604).
4) 1,2-Diacyl-sn-glycerol => Triacylglycerol. Triacylglycerol + CoA <=> 1,2-Diacyl-sn-glycerol + Acyl-CoA (R02251, EC 2.3.1.20). Catalysed by diacylglycerol O-acyltransferase 2: DGAT2 (104124768), 104135988.

## Reaction sequence 2
1) Triacylglycerol => 1,2-Diacyl-sn-glycerol. Triacylglycerol + H2O <=> 1,2-Diacyl-sn-glycerol + Fatty acid (R02250, EC 3.1.1.3). Catalysed by bile salt-stimulated lipase: CEL (104121715); pancreatic triacylglycerol lipase: 104128590; pancreatic lipase-related protein 3: 104128589; patatin-like phospholipase domain-containing protein 2: PNPLA2 (104127095), 104135158; hepatic triacylglycerol lipase: LIPC (104130771); endothelial lipase: LIPG (104134192).
2) 1,2-Diacyl-sn-glycerol => 1-Acylglycerol. 1,2-Diacyl-sn-glycerol + H2O <=> 1-Acylglycerol + Fatty acid (R02687, EC 3.1.1.3). Catalysed by bile salt-stimulated lipase: CEL; pancreatic triacylglycerol lipase: 104128590; pancreatic lipase-related protein 3: 104128589; patatin-like phospholipase domain-containing protein 2: PNPLA2, 104135158; hepatic triacylglycerol lipase: LIPC; endothelial lipase: LIPG.
3) 1-Acylglycerol => Glycerol. 1-Acylglycerol + H2O <=> Glycerol + Fatty acid (R01351, EC 3.1.1.23). Catalysed by acylglycerol lipase: MGLL (104126713).

## Further reactions
- Glycerol => sn-Glycerol 3-phosphate. ATP + Glycerol <=> ADP + sn-Glycerol 3-phosphate (R00847, EC 2.7.1.30). Catalysed by glycerol kinase: GK (104132901).
- 1-Acylglycerol => 1-Acyl-sn-glycerol 3-phosphate. ATP + 1-Acylglycerol <=> ADP + 1-Acyl-sn-glycerol 3-phosphate (R02757, EC 2.7.1.94). Catalysed by acylglycerol kinase: AGK (104135587).
- 1-Acylglycerol => 1,2-Diacyl-sn-glycerol. Acyl-CoA + 1-Acylglycerol <=> CoA + 1,2-Diacyl-sn-glycerol (R03755, EC 2.3.1.22). Catalysed by 2-acylglycerol O-acyltransferase 2: MOGAT2 (104124769); 2-acylglycerol O-acyltransferase 1: MOGAT1 (104135472); DGAT1/2-independent enzyme synthesizing storage lipids: TMEM68 (104127656).
- 1,2-Diacyl-sn-glycerol => Phosphatidate. ATP + 1,2-Diacyl-sn-glycerol <=> ADP + Phosphatidate (R02240, EC 2.7.1.107). Catalysed by diacylglycerol kinase (ATP): DGKE (104123728), DGKI (104126069), DGKD (104126902), 104131289, DGKH (104131987), DGKK (104133020), DGKZ (104134113), DGKQ (104135052), DGKB (104135121).
- Digalactosyl-diacylglycerol => 1,2-Diacyl-3-beta-D-galactosyl-sn-glycerol. Digalactosyl-diacylglycerol + H2O <=> 1,2-Diacyl-3-beta-D-galactosyl-sn-glycerol + D-Galactose (R04470, EC 3.2.1.22). Catalysed by alpha-galactosidase: GLA (104135421).
- Triacylglycerol => Fatty acid + 1,2-Diacyl-sn-glycerol. Glycerol + Fatty acid <=> Triacylglycerol (R01350, EC 3.1.1.34). Catalysed by lipoprotein lipase: LPL (104123360).
- 1-Acylglycerol => 1,2-Diacyl-sn-glycerol. 2,3-Dehydroacyl-CoA + 1-Acylglycerol <=> CoA + 1,2-Diacyl-sn-glycerol (R03756, EC 2.3.1.22). Catalysed by 2-acylglycerol O-acyltransferase 2: MOGAT2; 2-acylglycerol O-acyltransferase 1: MOGAT1; DGAT1/2-independent enzyme synthesizing storage lipids: TMEM68.
- Glycerol <=> D-Glyceraldehyde. Glycerol + NAD+ <=> D-Glyceraldehyde + NADH + H+ (R01036, EC 1.1.1.21). Catalysed by aldehyde reductase: 104134389, 104134390, 104135078.
- D-Glyceraldehyde <=> D-Glycerate. D-Glyceraldehyde + NAD+ + H2O <=> D-Glycerate + NADH + H+ (R01752, EC 1.2.1.3). Catalysed by aldehyde dehydrogenase (NAD+): ALDH3A2 (104121895), ALDH2 (104123781); aldehyde dehydrogenase family 9 member A1: ALDH9A1 (104132054); aldehyde dehydrogenase family 7 member A1: ALDH7A1 (104124248).
- D-Glycerate => 2-Phospho-D-glycerate. D-Glycerate + ATP <=> 2-Phospho-D-glycerate + ADP (R08572, EC 2.7.1.165). Catalysed by glycerate 2-kinase: GLYCTK (104126742).
- Glycerol <=> D-Glyceraldehyde. Glycerol + NADP+ <=> D-Glyceraldehyde + NADPH + H+ (R01041, EC 1.1.1.2, 1.1.1.21). Catalysed by alcohol dehydrogenase (NADP+): AKR1A1 (104126259); aldehyde reductase: 104134389, 104134390, 104135078.

Name of this pathway: Glycerolipid metabolism - Egretta garzetta (little egret)
KEGG pathway egz00561
Class: Metabolism > Lipid metabolism

## Modules complete in this genome
- Acylglycerol degradation (M00098)
- Triacylglycerol biosynthesis (M00089)
